# Histidine metabolism - Candidatus Francisella endociliophora
KEGG pathway frf00340
Organism: Candidatus Francisella endociliophora (Prokaryotes > Bacteria > other Gammaproteobacteria > Francisella)
Derived from the reference map by orthology, which does not show that the pathway is active here.
Only part of this genome's gene assignments is listed here.
Class: Metabolism > Amino acid metabolism

Reactions:
* L-Glutamate + L-Cysteine => gamma-L-Glutamyl-L-cysteine. ATP + L-Glutamate + L-Cysteine <=> ADP + Orthophosphate + gamma-L-Glutamyl-L-cysteine (R00894, EC 6.3.2.2). Catalysed by glutamate---cysteine ligase: LO80_07635.
